Conjugation of benzoate with glycine

Organism: Gallus gallus
Source: Reactome R-GGA-177135; GO: xenobiotic metabolic process (GO:0006805)

Inferred computationally, by protein orthology, from the curated human pathway; names of forms and residue numbers follow that pathway's proteins.

Part of: Conjugation of carboxylic acids

Steps in order:

Step 1. Benzoate and Coenzyme A react to form benzoyl-CoA thioester
Inputs: ATP + CoA + BENZA
Outputs: BEZ-CoA + PPi + AMP
Takes place in: mitochondrial matrix
Catalyst: xenobiotic/medium-chain fatty acid:CoA ligases, CoA-ligase activity
Where:
  CoA = coenzyme A(4-)
  BENZA = benzoic acid
  BEZ-CoA = benzoyl-CoA(4-)
  xenobiotic/medium-chain fatty acid:CoA ligases = any of Homologues of ACSM2B, Homologues of ACSM1
  Homologues of ACSM2B = any of ACSM4(47-577), ACSM3(47-577)
  Homologues of ACSM1 = any of ACSM4(32-577), ACSM3(32-577)
Evidence (PubMed): 11470804, 10434065, 12616642
Followed by: step 2

Step 2. Benzoyl-CoA forms an amide bond with glycine
Inputs: Gly + BEZ-CoA
Outputs: CoA + HIPA
Takes place in: mitochondrial matrix
Catalyst: LOC107049269, glycine N-benzoyltransferase activity (EC 2.3.1.71)
Where:
  Gly = glycine zwitterion
  HIPA = N-benzoylglycinate
Evidence (PubMed): 931988, 7802672

Genes (3): ACSM3, ACSM4, LOC107049269